Organism: Scheffersomyces stipitis CBS 6054. Proteins placed by automatic annotation (unreviewed entries).

Sub-pathway: dimethylallyl diphosphate from isopentenyl diphosphate
Step 1 of 1: isopentenyl-diphosphate Delta-isomerase (EC 5.3.3.2). Genes: IDI1 (PICST_68990, A3GGJ6)
  isopentenyl diphosphate = dimethylallyl diphosphate [RHEA:23284]

Pathway: dimethylallyl diphosphate biosynthesis (isoprenoid biosynthesis) in Scheffersomyces stipitis CBS 6054.
